DNA replication in Paracidovorax valerianellae

Class: Genetic information processing. Proteins placed by automatic annotation (unreviewed entries).

Member: ribonucleoside-diphosphate reductase (EC 1.17.4.1). Genes: SAMN05192589_103391 (A0A1G6Q1D0), SAMN05192589_103392 (A0A1G6Q294)
  a 2'-deoxyribonucleoside 5'-diphosphate + [thioredoxin]-disulfide + H2O = a ribonucleoside 5'-diphosphate + [thioredoxin]-dithiol [RHEA:23252]
